Organism: Emticicia oligotrophica DSM 17448, genome GCF_000263195.1 (Bacteroidota); 11 of 12 orthologous groups of one pathway present.

- MetL1, Aspartate kinase (COG0527; EC 2.7.2.4): EMTOL_RS07495 (WP_015028671.1, 442 aa), EMTOL_RS16760 (WP_015030503.1, 820 aa)
  L-aspartate + ATP = 4-phospho-L-aspartate + ADP
- Asd, Aspartate-semialdehyde dehydrogenase (COG0136; EC 1.2.1.11): EMTOL_RS09190 (WP_015029001.1, 330 aa)
  L-aspartate 4-semialdehyde + phosphate + NADP(+) = 4-phospho-L-aspartate + NADPH + H(+)
- DapA, 4-hydroxy-tetrahydrodipicolinate synthase (COG0329; EC 4.3.3.7): EMTOL_RS09690 (WP_015029103.1, 301 aa), EMTOL_RS11840 (WP_015029526.1, 294 aa), EMTOL_RS15695 (WP_015030291.1, 301 aa), EMTOL_RS18450 (WP_015030842.1, 310 aa)
  L-aspartate 4-semialdehyde + pyruvate = (2S,4S)-4-hydroxy-2,3,4,5-tetrahydrodipicolinate + H2O + H(+)
- DapB, 4-hydroxy-tetrahydrodipicolinate reductase (COG0289; EC 1.17.1.8): EMTOL_RS17075 (WP_015030565.1, 240 aa)
  (1) (S)-2,3,4,5-tetrahydrodipicolinate + NAD(+) + H2O = (2S,4S)-4-hydroxy-2,3,4,5-tetrahydrodipicolinate + NADH + H(+). (2) (S)-2,3,4,5-tetrahydrodipicolinate + NADP(+) + H2O = (2S,4S)-4-hydroxy-2,3,4,5-tetrahydrodipicolinate + NADPH + H(+)
- DapD, Tetrahydrodipicolinate N-succinyltransferase (COG2171; EC 2.3.1.117): EMTOL_RS19330 (WP_015031013.1, 269 aa)
  (S)-2,3,4,5-tetrahydrodipicolinate + succinyl-CoA + H2O = (S)-2-succinylamino-6-oxoheptanedioate + CoA
- AbgB, N-acetyldiaminopimelate deacetylase (COG1473; EC 3.5.1.47): EMTOL_RS00130 (WP_015027219.1, 473 aa), EMTOL_RS03630 (WP_015027911.1, 399 aa), EMTOL_RS10380 (WP_015029236.1, 428 aa), EMTOL_RS11380 (WP_015029435.1, 396 aa), EMTOL_RS12760 (WP_015029707.1, 534 aa), EMTOL_RS18900 (WP_015030932.1, 447 aa)
  N-acetyl-(2S,6S)-2,6-diaminopimelate + H2O = (2S,6S)-2,6-diaminopimelate + acetate
- DapF, Diaminopimelate epimerase (COG0253; EC 5.1.1.7): EMTOL_RS16470 (WP_015030445.1, 254 aa)
  (2S,6S)-2,6-diaminopimelate = meso-2,6-diaminopimelate
- LysA, Diaminopimelate decarboxylase (COG0019; EC 4.1.1.20): EMTOL_RS13685 (WP_015029895.1, 406 aa), EMTOL_RS13965 (WP_015029955.1, 378 aa)
  meso-2,6-diaminopimelate + H(+) = L-lysine + CO2
- ARO8, 2-aminoadipate aminotransferase (COG1167; EC 2.6.1.39): EMTOL_RS02135 (WP_015027617.1, 485 aa)
  L-2-aminoadipate + 2-oxoglutarate = 2-oxoadipate + L-glutamate
- LysX, LysW-2-aminoadipate ligase (COG0189; EC 6.3.2.43): EMTOL_RS16105 (WP_015030372.1, 338 aa), EMTOL_RS18670 (WP_015030885.1, 333 aa)
  [amino-group carrier protein]-C-terminal-L-glutamate + L-2-aminoadipate + ATP = [amino-group carrier protein]-C-terminal-N-(1,4-dicarboxybutan-1-yl)-L-glutamine + ADP + phosphate + H(+)
- Saccharopine reductase, EC 1.5.1.10 (COG1748): EMTOL_RS13960 (WP_015029954.1, 351 aa), EMTOL_RS14055 (WP_015029973.1, 403 aa)
Not found in this genome: Lys2b (COG3320)

Pathway or system: Lysine biosynthesis.
